Pathway: Alanine, aspartate and glutamate metabolism - Rhagoletis zephyria (snowberry fruit fly)
KEGG pathway rze00250
Organism: Rhagoletis zephyria (snowberry fruit fly) (Eukaryotes > Animals > Insects > Diptera)
Projected from a reference pathway through KEGG orthologs, so not all of it need apply to this organism.
Class: Metabolism > Amino acid metabolism

[GABA (gamma-Aminobutyrate) shunt (module M00027, complete in this genome)]
(1) L-Glutamate => 4-Aminobutanoate. L-Glutamate <=> 4-Aminobutanoate + CO2 (R00261, EC 4.1.1.15). Catalysed by glutamate decarboxylase: 108380598.
(2) 4-Aminobutanoate <=> Succinate semialdehyde. 4-Aminobutanoate + 2-Oxoglutarate <=> Succinate semialdehyde + L-Glutamate (R01648, EC 2.6.1.19). Catalysed by 4-aminobutyrate aminotransferase / (S)-3-amino-2-methylpropionate transaminase: Gabat (108366686).
(3) Succinate semialdehyde => Succinate. Succinate semialdehyde + NAD+ + H2O <=> Succinate + NADH + H+ (R00713, EC 1.2.1.24). Catalysed by succinate-semialdehyde dehydrogenase: 108366879, Ssadh (108366149).

[Further reactions]
  L-Glutamate <=> Ammonia + 2-Oxoglutarate. L-Glutamate + NAD+ + H2O <=> 2-Oxoglutarate + Ammonia + NADH + H+ (R00243, EC 1.4.1.3). Catalysed by glutamate dehydrogenase (NAD(P)+): Gdh (108363005), bb8 (108365997).
  L-Glutamine + 2-Oxoglutarate => L-Glutamate. 2 L-Glutamate + NAD+ <=> L-Glutamine + 2-Oxoglutarate + NADH + H+ (R00093, EC 1.4.1.14). Catalysed by glutamate synthase (NADH): 108360908, 108371738.
  L-Glutamate <=> Ammonia + 2-Oxoglutarate. L-Glutamate + NADP+ + H2O <=> 2-Oxoglutarate + Ammonia + NADPH + H+ (R00248, EC 1.4.1.3). Catalysed by glutamate dehydrogenase (NAD(P)+): Gdh, bb8.
  L-Glutamate => L-Glutamine. ATP + L-Glutamate + Ammonia <=> ADP + Orthophosphate + L-Glutamine (R00253, EC 6.3.1.2). Catalysed by glutamine synthetase: 108379469, 108382078, 108373858, 108356309, 108356888, Gs1 (108359253).
  L-Glutamine => Ammonia + L-Glutamate. L-Glutamine + H2O <=> L-Glutamate + Ammonia (R00256, EC 3.5.1.2, 6.3.5.5). Catalysed by glutaminase: 108369651, GLS (108373842); carbamoyl-phosphate synthase / aspartate carbamoyltransferase / dihydroorotase: 108378251, 108371347, 108374780.
  L-Glutamine => Carbamoyl phosphate. 2 ATP + L-Glutamine + HCO3- + H2O <=> 2 ADP + Orthophosphate + L-Glutamate + Carbamoyl phosphate (R00575, EC 6.3.5.5). Catalysed by carbamoyl-phosphate synthase / aspartate carbamoyltransferase / dihydroorotase: 108378251, 108371347, 108374780.
  2-Oxoglutaramate => 2-Oxoglutarate. 2-Oxoglutaramate + H2O <=> 2-Oxoglutarate + Ammonia (R00269, EC 3.5.1.3). Catalysed by omega-amidase: 108358733.
  L-Glutamine => D-Glucosamine 6-phosphate. L-Glutamine + D-Fructose 6-phosphate <=> L-Glutamate + D-Glucosamine 6-phosphate (R00768, EC 2.6.1.16). Catalysed by glutamine---fructose-6-phosphate transaminase (isomerizing): 108380200, 108363341.
  L-Glutamine => 5-Phosphoribosylamine. 5-Phosphoribosylamine + Diphosphate + L-Glutamate <=> L-Glutamine + 5-Phospho-alpha-D-ribose 1-diphosphate + H2O (R01072, EC 2.4.2.14). Catalysed by amidophosphoribosyltransferase: 108375946, 108367499, 108355078.
  (S)-1-Pyrroline-5-carboxylate <=> L-Glutamate. (S)-1-Pyrroline-5-carboxylate + NAD+ + 2 H2O <=> L-Glutamate + NADH + H+ (R00707, EC 1.2.1.88). Catalysed by 1-pyrroline-5-carboxylate dehydrogenase: 108360002, 108380525.
  (S)-1-Pyrroline-5-carboxylate <=> L-Glutamate. (S)-1-Pyrroline-5-carboxylate + NADP+ + 2 H2O <=> L-Glutamate + NADPH + H+ (R00708, EC 1.2.1.88). Catalysed by 1-pyrroline-5-carboxylate dehydrogenase: 108360002, 108380525.
  L-Alanine <=> Pyruvate. L-Alanine + 2-Oxoglutarate <=> Pyruvate + L-Glutamate (R00258, EC 2.6.1.2). Catalysed by alanine transaminase: 108379119, 108381728, 108373102.
  L-Alanine => Pyruvate. L-Alanine + Glyoxylate <=> Pyruvate + Glycine (R00369, EC 2.6.1.44). Catalysed by alanine-glyoxylate transaminase / (R)-3-amino-2-methylpropionate-pyruvate transaminase: 108379209, 108373719; alanine-glyoxylate transaminase / serine-glyoxylate transaminase / serine-pyruvate transaminase: Agxt (108369290).
  2-Oxosuccinamate => Oxaloacetate. 2-Oxosuccinamate + H2O <=> Oxaloacetate + Ammonia (R00348, EC 3.5.1.3). Catalysed by omega-amidase: 108358733.
  L-Aspartate <=> Oxaloacetate. L-Aspartate + 2-Oxoglutarate <=> Oxaloacetate + L-Glutamate (R00355, EC 2.6.1.1). Catalysed by aspartate aminotransferase, cytoplasmic: Got1 (108371149); aspartate aminotransferase, mitochondrial: Got2 (108377765), 108379703, 108381005.
  D-Aspartate => Oxaloacetate. D-Aspartate + H2O + Oxygen <=> Oxaloacetate + Ammonia + Hydrogen peroxide (R00359, EC 1.4.3.1). Catalysed by D-aspartate oxidase: Daao1 (108358519).
  L-Asparagine => L-Aspartate. L-Asparagine + H2O <=> L-Aspartate + Ammonia (R00485, EC 3.5.1.1). Catalysed by L-asparaginase / beta-aspartyl-peptidase: 108369920, 108381002, 108372956, 108365872, 108357303.
  L-Aspartate <=> L-Asparagine. ATP + L-Aspartate + L-Glutamine + H2O <=> AMP + Diphosphate + L-Asparagine + L-Glutamate (R00578, EC 6.3.5.4). Catalysed by asparagine synthase (glutamine-hydrolysing): AsnS (108367520).
  L-Aspartate => N6-(1,2-Dicarboxyethyl)-AMP. GTP + IMP + L-Aspartate <=> GDP + Orthophosphate + N6-(1,2-Dicarboxyethyl)-AMP (R01135, EC 6.3.4.4). Catalysed by adenylosuccinate synthase: 108379040, Adss (108365487), 108355260.
  N6-(1,2-Dicarboxyethyl)-AMP => Fumarate. N6-(1,2-Dicarboxyethyl)-AMP <=> Fumarate + AMP (R01083, EC 4.3.2.2). Catalysed by adenylosuccinate lyase: 108380150, 108373385, 108354335.
  L-Aspartate => N-Carbamoyl-L-aspartate. Carbamoyl phosphate + L-Aspartate <=> Orthophosphate + N-Carbamoyl-L-aspartate (R01397, EC 2.1.3.2). Catalysed by carbamoyl-phosphate synthase / aspartate carbamoyltransferase / dihydroorotase: 108378251, 108371347, 108374780.
  L-Aspartate => N-(L-Arginino)succinate. ATP + L-Citrulline + L-Aspartate <=> AMP + Diphosphate + N-(L-Arginino)succinate (R01954, EC 6.3.4.5). Catalysed by argininosuccinate synthase: Ass (108365136).
  N-(L-Arginino)succinate => Fumarate. N-(L-Arginino)succinate <=> Fumarate + L-Arginine (R01086, EC 4.3.2.1). Catalysed by argininosuccinate lyase: Argl (108368502), 108381339.

[Modules complete in this genome]
  GABA (gamma-Aminobutyrate) shunt (M00027)
